Aromatic amino acid biosynthesis in Brucella melitensis bv. 1 16M

Genome GCF_000007125.1 (Alphaproteobacteria); 16 of 23 orthologous groups present.

- AroG2, 3-deoxy-D-arabino-heptulosonate 7-phosphate (DAHP) synthase (COG3200; EC 2.5.1.54): BME_RS04840 (WP_004683758.1, 459 aa)
  D-erythrose 4-phosphate + phosphoenolpyruvate + H2O = 7-phospho-2-dehydro-3-deoxy-D-arabino-heptonate + phosphate
- AroB, 3-dehydroquinate synthetase (COG0337; EC 4.2.3.4): BME_RS00195 (WP_004684507.1, 378 aa)
  7-phospho-2-dehydro-3-deoxy-D-arabino-heptonate = 3-dehydroquinate + phosphate
- AroQ, 3-dehydroquinate dehydratase (COG0757; EC 4.2.1.10): BME_RS05310 (WP_005969156.1, 157 aa)
  3-dehydroquinate = 3-dehydroshikimate + H2O
- AroE, Shikimate 5-dehydrogenase (COG0169; EC 1.1.1.25): BME_RS10185 (WP_002965133.1, 289 aa), BME_RS10470 (WP_002966545.1, 261 aa), BME_RS14450 (WP_002968361.1, 272 aa)
  shikimate + NADP(+) = 3-dehydroshikimate + NADPH + H(+)
- AroK, Shikimate kinase (COG0703; EC 2.7.1.71): BME_RS00190 (WP_002971869.1, 200 aa)
  shikimate + ATP = 3-phosphoshikimate + ADP + H(+)
- AroA, 5-enolpyruvylshikimate-3-phosphate synthase (COG0128; EC 2.5.1.19): BME_RS09495 (WP_004684607.1, 450 aa)
  3-phosphoshikimate + phosphoenolpyruvate = 5-O-(1-carboxyvinyl)-3-phosphoshikimate + phosphate
- AroC, Chorismate synthase (COG0082; EC 4.2.3.5): BME_RS07520 (WP_002963585.1, 364 aa)
  5-O-(1-carboxyvinyl)-3-phosphoshikimate = chorismate + phosphate
- PheA2, Prephenate dehydratase (COG0077; EC 4.2.1.51): BME_RS09440 (WP_004684613.1, 287 aa)
  prephenate + H(+) = 3-phenylpyruvate + CO2 + H2O
- TyrA, Prephenate dehydrogenase (COG0287; EC 1.3.1.12): BME_RS00365 (WP_004684488.1, 321 aa)
  prephenate + NAD(+) = 3-(4-hydroxyphenyl)pyruvate + CO2 + NADH
- TrpE, Anthranilate/para-aminobenzoate synthases component I (COG0147): BME_RS02245 (WP_004684087.1, 731 aa), BME_RS10260 (WP_004681242.1, 389 aa)
- PabA, Anthranilate/para-aminobenzoate synthase component II (glutamine amidotransferase) (COG0512): BME_RS02245 (WP_004684087.1, 731 aa)
- TrpD, Anthranilate phosphoribosyltransferase glycosyltransferase domain (COG0547; EC 2.4.2.18): BME_RS04215 (WP_002969119.1, 339 aa)
  N-(5-phospho-beta-D-ribosyl)anthranilate + diphosphate = 5-phospho-alpha-D-ribose 1-diphosphate + anthranilate
- TrpF, Phosphoribosylanthranilate isomerase (COG0135; EC 5.3.1.24): BME_RS09990 (WP_002965175.1, 222 aa)
  N-(5-phospho-beta-D-ribosyl)anthranilate = 1-(2-carboxyphenylamino)-1-deoxy-D-ribulose 5-phosphate
- TrpC, Indole-3-glycerol phosphate synthase (COG0134; EC 4.1.1.48): BME_RS04210 (WP_002964269.1, 268 aa)
  1-(2-carboxyphenylamino)-1-deoxy-D-ribulose 5-phosphate + H(+) = (1S,2R)-1-C-(indol-3-yl)glycerol 3-phosphate + CO2 + H2O
- TrpA, Tryptophan synthase alpha chain (COG0159; EC 4.2.1.20): BME_RS10005 (WP_004684553.1, 279 aa)
  (1S,2R)-1-C-(indol-3-yl)glycerol 3-phosphate + L-serine = D-glyceraldehyde 3-phosphate + L-tryptophan + H2O
- TrpB, Tryptophan synthase beta chain (COG0133; EC 4.2.1.20): BME_RS09995 (WP_005970427.1, 424 aa)
  (1S,2R)-1-C-(indol-3-yl)glycerol 3-phosphate + L-serine = D-glyceraldehyde 3-phosphate + L-tryptophan + H2O
Not found in this genome: AroGA (COG2876), AroG1 (COG0722), AroD (COG0710), AroK2 (COG1685), PheA (COG1605), AroH (COG4401), TrpB2 (COG1350)
